A KEGG organism pathway
Organism: Methylocystis sp. MJC1 (Prokaryotes > Bacteria > Alphaproteobacteria > Methylocystis)
Genes are placed on KEGG's reference pathway by orthology. The organism may not use every step.
Only part of this genome's gene assignments is listed here.

Reactions:
  di-trans,poly-cis-Undecaprenyl diphosphate => di-trans,poly-cis-Undecaprenyl phosphate. di-trans,poly-cis-Undecaprenyl diphosphate + H2O <=> di-trans,poly-cis-Undecaprenyl phosphate + Orthophosphate (R05627, EC 3.6.1.27). Catalysed by undecaprenyl-diphosphatase: OGR47_00515; undecaprenyl-diphosphatase: OGR47_03155.
  N-Acetyl-alpha-D-glucosaminyl-diphospho-ditrans,octacis-undecaprenol + UDP-N-acetyl-D-mannosamine => N-Acetyl-beta-D-mannosaminyl-(1->4)-N-acetyl-alpha-D-glucosaminyl-diphospho-ditrans,octacis-undecaprenol. UDP-N-acetyl-D-mannosamine + N-Acetyl-alpha-D-glucosaminyl-diphospho-ditrans,octacis-undecaprenol <=> N-Acetyl-beta-D-mannosaminyl-(1->4)-N-acetyl-alpha-D-glucosaminyl-diphospho-ditrans,octacis-undecaprenol + UDP (R06129, EC 2.4.1.187). Catalysed by N-acetylglucosaminyldiphosphoundecaprenol N-acetyl-beta-D-mannosaminyltransferase: OGR47_03325, OGR47_15720.

Name of this pathway: Teichoic acid biosynthesis - Methylocystis sp. MJC1
KEGG pathway memc00552
Class: Metabolism > Glycan biosynthesis and metabolism

Teichoic acids (TAs) are a class of cell surface glycopolymers found in the cell wall of Gram-positive bacteria. They are anionic polymers consisting of glycerol phosphate (GroP) or ribitol phosphate (RboP) repeat units linked by phosphodiester bonds. There are two types of teichoic acids: wall teichoic acid (WTA), which is attached to peptidoglycan by a disaccharide linkage unit, and lipoteichoic acid (LTA), which is attached to the plasma membrane by the Glc-DAG anchor. The repat units of both WTA and LTA may further be modified by glycosyl residues and/or D-alanine esters, generating structural variations.
